EMBL GEMs Acetobacter aceti TMW2 1153: Polyprenyl Metabolism
Organism: Acetobacter aceti TMW2 1153
3 reactions and 2 genes.
The model file names no subsystems; reactions are grouped by the subsystem or pathway that their identifiers have in BiGG, VMH, KEGG or MetaCyc, so a group may be only a fragment of its pathway.

1. Decaprenyl synthase, EC 2.5.1.91
   Farnesyl diphosphate + 7 Isopentenyl diphosphate => 7 Diphosphate + All trans Decaprenyl diphosphate  (cytosol)
   Genes: WP_077813472.1

2. Undecaprenyl-diphosphate synthase
   Isopentenyl diphosphate + All trans Decaprenyl diphosphate => Diphosphate + Undecaprenyl diphosphate  (cytosol)
   Genes: WP_077813472.1

3. 2C-methyl-D-erythritol 2,4 cyclodiphosphate dehydratase
   2-C-methyl-D-erythritol 2,4-cyclodiphosphate + H+ => 1-hydroxy-2-methyl-2-(E)-butenyl 4-diphosphate + H2O  (cytosol)
   Genes: WP_077812330.1

Genes: WP_077813472.1, WP_077812330.1